# DNA replication - Mycoplasmopsis arginini
KEGG pathway marg03030
Organism: Mycoplasmopsis arginini (Prokaryotes > Bacteria > Mycoplasmatota > Mycoplasmopsis)
Genes are placed on KEGG's reference pathway by orthology. The organism may not use every step.
Class: Genetic Information Processing > Replication and repair

A complex network of interacting proteins and enzymes is required for DNA replication. Generally, DNA replication follows a multistep enzymatic pathway. At the DNA replication fork, a DNA helicase (DnaB or MCM complex) precedes the DNA synthetic machinery and unwinds the duplex parental DNA in cooperation with the SSB or RPA. On the leading strand, replication occurs continuously in a 5 to 3 direction, whereas on the lagging strand, DNA replication occurs discontinuously by synthesis and joining of short Okazaki fragments. In prokaryotes, the leading strand replication apparatus consists of a DNA polymerase (pol III core), a sliding clamp (beta), and a clamp loader (gamma delta complex). The DNA primase (DnaG) is needed to form RNA primers. Normally, during replication of the lagging-strand DNA template, an RNA primer is removed either by an RNase H or by the 5 to 3 exonuclease activity of DNA pol I, and the DNA ligase joins the Okazaki fragments. In eukaryotes, three DNA polymerases (alpha, delta, and epsilon) have been identified. DNA primase forms a permanent complex with DNA polymerase alpha. PCNA and RFC function as a clamp and a clamp loader. FEN 1 and RNase H1 remove the RNA from the Okazaki fragments and DNA ligase I joins the DNA.

## Genes
* dnaE (MARG145_0351): DNA polymerase III alpha subunit [K02337; EC 2.7.7.7]
* polC (MARG145_0456): DNA polymerase III polC-type [K03763; EC 2.7.7.7]
* dnaX (MARG145_0695): DNA polymerase III gamma and tau subunit [K02343; EC 2.7.7.7]
* holB (MARG145_0702): DNA polymerase III delta' subunit [K02341; EC 2.7.7.7]
* holA (MARG145_0094): DNA polymerase III delta subunit [K02340; EC 2.7.7.7]
* dnaN (MARG145_0596): DNA polymerase III beta subunit [K02338; EC 2.7.7.7]
* dnaB (MARG145_0278): replicative DNA helicase [K02314; EC 5.6.2.3]
* MARG145_0662: hypothetical protein [K02314; EC 5.6.2.3]
* dnaG (MARG145_0108): DNA primase [K02316; EC 2.7.7.101]
* ssb (MARG145_0389): single-strand binding protein [K03111]
* rnhC (MARG145_0386): ribonuclease HII [K03470; EC 3.1.26.4]
* lig (MARG145_0090): NAD(+)-dependent DNA ligase [K01972; EC 6.5.1.2]
